EMBL GEMs Corynebacterium freneyi DNF00450: Glycine and Serine Metabolism
Organism: Corynebacterium freneyi DNF00450
8 reactions and 8 genes.
The model file names no subsystems; reactions are grouped by the subsystem or pathway that their identifiers have in BiGG, VMH, KEGG or MetaCyc, so a group may be only a fragment of its pathway.

1. D-serine dehydrogenase (DSERDHr)
   NADP+ + D-Serine ⇌ 2-Aminomalonate semialdehyde + H+ + NADPH  (cytosol)
   Genes: WP_035123538.1

2. L-serine dehydrogenase (LSERDHr), EC 1.1.1.276
   NADP+ + L-Serine ⇌ 2-Aminomalonate semialdehyde + H+ + NADPH  (cytosol)
   Genes: WP_035123538.1

3. Glycerate kinase (GLYCK2), EC 2.7.1.31
   ATP + (R)-Glycerate → D-Glycerate 2-phosphate + ADP + H+  (cytosol)
   Genes: WP_035122551.1

4. Phosphoglycerate dehydrogenase (PGCD), EC 1.1.1.95
   3-Phospho-D-glycerate + NAD+ → 3-Phosphohydroxypyruvate + H+ + NADH  (cytosol)
   Genes: WP_035122850.1

5. Phosphoserine transaminase (PSERT), EC 2.6.1.52
   3-Phosphohydroxypyruvate + L-Glutamate → 2-Oxoglutarate + O-Phospho-L-serine  (cytosol)
   Genes: WP_035120385.1

6. Phosphoserine phosphatase (L-serine) (PSP_L), EC 3.1.3.3
   H2O + O-Phospho-L-serine → Phosphate + L-Serine  (cytosol)
   Genes: WP_052053957.1 or WP_084082589.1

7. Glycine hydroxymethyltransferase, reversible (GHMT2r), EC 2.1.2.1
   L-Serine + 5,6,7,8-Tetrahydrofolate ⇌ Glycine + H2O + 5,10-Methylenetetrahydrofolate  (cytosol)
   Genes: WP_035123107.1

8. L-serine deaminase (SERD_L), EC 4.3.1.19
   L-Serine → Ammonium + Pyruvate  (cytosol)
   Genes: WP_035123048.1

Genes: WP_035123538.1, WP_035123107.1, WP_035122551.1, WP_035122850.1, WP_035120385.1, WP_052053957.1, WP_084082589.1, WP_035123048.1